Pathway: Vasopressin-regulated water reabsorption - Odobenus rosmarus divergens (Pacific walrus)
KEGG pathway oro04962
Organism: Odobenus rosmarus divergens (Pacific walrus) (Eukaryotes > Animals > Mammals > Carnivora)
Derived from the reference map by orthology, which does not show that the pathway is active here.
Class: Organismal Systems > Excretory system

Interactions and regulation (reference wiring, genes placed by orthology)
  Key: -> activation, -| inhibition, => induced expression, =| repressed expression, --- binding, -+- dissociation, ..> indirect effect, -/- lost interaction, ... state change.
  VAMP2 --- STX4
  AVP -> AVPR2
  AVPR2 -> GNAS/105757053 [GNAS]
  GNAS/105757053 [GNAS] -> ADCY6/ADCY3/ADCY9
  ADCY6/ADCY3/ADCY9 -> 3',5'-Cyclic AMP
  3',5'-Cyclic AMP -> PRKACB/PRKACA
  PRKACB/PRKACA -> ARHGDIG/ARHGDIA/ARHGDIB; CREB1 group (CREB1, CREB3L3, CREB3L4, CREB3, CREB3L2, CREB3L1, CREB5)
  PRKACB/PRKACA -> AQP2 (phosphorylation)
  CREB1 group => AQP2

Genes
  AVPR2 (101380239): arginine vasopressin receptor 2 [K04228]
  PRKACB (101367408): cAMP-dependent protein kinase catalytic subunit beta [K04345; EC 2.7.11.11]
  PRKACA (101383001): cAMP-dependent protein kinase catalytic subunit alpha isoform X1 [K04345; EC 2.7.11.11]
  GNAS (101364060): guanine nucleotide-binding protein G(s) subunit alpha isoforms XLas isoform X1 [K04632]
  105757053: neuroendocrine secretory protein 55 [K04632]
  DCTN1 (101376131): dynactin subunit 1 isoform X1 [K04648]
  AVP (101386475): arginine vasopressin [K05242]
  CREB1 (101383024): cyclic AMP-responsive element-binding protein 1 isoform X1 [K05870]
  NSF (101374156): vesicle-fusing ATPase isoform X1 [K06027; EC 3.6.4.6]
  RAB5A (101370301): ras-related protein Rab-5A isoform X1 [K07887]
  RAB5B (101383953): ras-related protein Rab-5B isoform X1 [K07888]
  RAB5C (101371029): ras-related protein Rab-5C isoform X1 [K07889]
  RAB11A (101363769): ras-related protein Rab-11A isoform X1 [K07904]
  RAB11B (101377910): ras-related protein Rab-11B [K07905]
  ADCY3 (101368682): adenylate cyclase type 3 [K08043; EC 4.6.1.1]
  ADCY6 (101373816): adenylate cyclase type 6 isoform X1 [K08046; EC 4.6.1.1]
  ADCY9 (101364108): adenylate cyclase type 9 [K08049; EC 4.6.1.1]
  CREB5 (101384862): cyclic AMP-responsive element-binding protein 5 [K09047]
  CREB3L3 (101376293): cyclic AMP-responsive element-binding protein 3-like protein 3 isoform X2 [K09048]
  CREB3L4 (101381943): cyclic AMP-responsive element-binding protein 3-like protein 4 isoform X1 [K09048]
  CREB3 (101383806): cyclic AMP-responsive element-binding protein 3 [K09048]
  CREB3L2 (101385675): cyclic AMP-responsive element-binding protein 3-like protein 2 [K09048]
  CREB3L1 (101385783): cyclic AMP-responsive element-binding protein 3-like protein 1 [K09048]
  AQP2 (101362326): aquaporin-2 [K09865]
  AQP4 (101367786): aquaporin-4 [K09866]
  AQP3 (101364345): aquaporin-3 [K09876]
  DYNC1H1 (101371453): cytoplasmic dynein 1 heavy chain 1 [K10413]
  DYNC2H1 (101367920): cytoplasmic dynein 2 heavy chain 1 isoform X1 [K10414]
  DYNC1I1 (101375597): cytoplasmic dynein 1 intermediate chain 1 isoform X1 [K10415]
  DYNC1I2 (101386704): cytoplasmic dynein 1 intermediate chain 2 isoform X2 [K10415]
  DYNC1LI2 (101373400): cytoplasmic dynein 1 light intermediate chain 2 isoform X1 [K10416]
  DYNC1LI1 (101375724): cytoplasmic dynein 1 light intermediate chain 1 isoform X1 [K10416]
  DYNC2LI1 (101383091): cytoplasmic dynein 2 light intermediate chain 1 [K10417]
  DYNLL2 (101362937): dynein light chain 2, cytoplasmic isoform X1 [K10418]
  101365938: dynein light chain 1, cytoplasmic-like [K10418]
  DYNLL1 (101366744): dynein light chain 1, cytoplasmic isoform X2 [K10418]
  101371444: dynein light chain 1, cytoplasmic-like [K10418]
  DCTN2 (101381664): dynactin subunit 2 isoform X1 [K10424]
  DCTN4 (101379815): dynactin subunit 4 isoform X1 [K10426]
  DCTN5 (101381930): dynactin subunit 5 isoform X1 [K10427]
  DCTN6 (101369755): dynactin subunit 6 [K10428]
  ARHGDIG (101374505): rho GDP-dissociation inhibitor 3 [K12462]
  ARHGDIA (101378471): rho GDP-dissociation inhibitor 1 [K12462]
  ARHGDIB (101379928): rho GDP-dissociation inhibitor 2 [K12462]
  STX4 (101377849): syntaxin-4 isoform X1 [K13502]
  VAMP2 (101381733): vesicle-associated membrane protein 2 isoform X1 [K13504]
